Organism: Mus musculus (translated from human by orthology)

Regulation collected from pathway and interaction resources:
Tp73 (Tumor protein p73) regulates transcription of [this gene product] [HTRIdb; PMID 21245298]

Target: Pgpep1
Identifier: Q9ESW8
Protein name: Pyroglutamyl-peptidase 1